Organism: Aquimarina algiphila. Proteins placed by automatic annotation (unreviewed entries).

Sub-pathway: phosphatidylethanolamine from CDP-diacylglycerol
Step 2 of 2: phosphatidylserine decarboxylase (EC 4.1.1.65). Genes: psd (FOF46_19215, A0A554VGF9)
  a 1,2-diacyl-sn-glycero-3-phospho-L-serine + H(+) = a 1,2-diacyl-sn-glycero-3-phosphoethanolamine + CO2 [RHEA:20828]

Pathway: phosphatidylethanolamine biosynthesis (phospholipid metabolism) in Aquimarina algiphila.
